Metabolic network rhea_CHICK of Gallus gallus (Chicken): one group of reactions.

- prostaglandin-D synthase: prostaglandin D2 <=> prostaglandin H2 [generic compartment 1]. Genes: HPGDS
- prostaglandin-E synthase: prostaglandin E2 <=> prostaglandin H2 [generic compartment 1]. Genes: PTGES3
- phenylpyruvate tautomerase: enol-phenylpyruvate <=> 3-phenylpyruvate [generic compartment 1]. Genes: MIF
- triose-phosphate isomerase: D-glyceraldehyde 3-phosphate <=> dihydroxyacetone phosphate [generic compartment 1]. Genes: TPI1
- L-dopachrome isomerase: L-dopachrome <=> 5,6-dihydroxyindole-2-carboxylate [generic compartment 1]. Genes: MIF or DCT
- lutein isomerase: (3R,3'S)-zeaxanthin <=> lutein [generic compartment 1]. Genes: RPE65

Group: Isomerases: intramolecular oxidoreductases (EC 5.3)
